S-adenosylmethioninamine biosynthesis in Amycolatopsis xylanica

Class: Amine and polyamine biosynthesis. Proteins placed by automatic annotation (unreviewed entries).

Sub-pathway: S-adenosylmethioninamine from S-adenosyl-L-methionine
Step 1 of 1: adenosylmethionine decarboxylase (EC 4.1.1.50). Genes: speH (SAMN05421504_10835, A0A1H3P6P1)
  S-adenosyl-L-methionine + H(+) = S-adenosyl 3-(methylsulfanyl)propylamine + CO2 [RHEA:15981]
